# Biosynthesis of various antibiotics - Burkholderia glumae BGR1
KEGG pathway bgl00998
Organism: Burkholderia glumae BGR1 (Prokaryotes > Bacteria > Betaproteobacteria > Burkholderia)
Derived from the reference map by orthology, which does not show that the pathway is active here.
Class: Metabolism > Biosynthesis of other secondary metabolites

Reactions
Anthraniloyl-CoA => 2-Methylquinolin-4-ol. Anthraniloyl-CoA + 2 Malonyl-CoA <=> 2-Methylquinolin-4-ol + 3 CO2 + 3 CoA (R12049, EC 2.3.1.-). Catalysed by acyl carrier protein: bglu_1g01650, bglu_1g09540, bglu_2g07910.
Phosphoenolpyruvate <=> 3-Phosphonopyruvate (R00661, EC 5.4.2.9). Catalysed by phosphoenolpyruvate phosphomutase: bglu_2g13460.
3-Phosphonopyruvate => Phosphonoacetaldehyde. 3-Phosphonopyruvate <=> Phosphonoacetaldehyde + CO2 (R04053, EC 4.1.1.82). Catalysed by phosphonopyruvate decarboxylase: bglu_2g13470.

Compounds on the reference map, across all species
ATP; Pyruvate; Acetyl-CoA; L-Glutamate; 2-Oxoglutarate; Oxaloacetate; L-Aspartate; FMN; L-Arginine; L-Serine; Phosphoenolpyruvate; L-Ornithine; L-Tyrosine; Malonyl-CoA; D-Fructose 6-phosphate; Nitrite; D-Glucose 6-phosphate; Anthranilate; Isopentenyl diphosphate; 3-Phospho-D-glycerate; Chorismate; Prephenate; D-Erythrose 4-phosphate; Geranylgeranyl diphosphate; L-Aspartate 4-semialdehyde; trans,trans-Farnesyl diphosphate; O-Acetyl-L-serine; O-Phospho-L-serine; 3-(4-Hydroxyphenyl)pyruvate; Puromycin; Pentalenene; Anthraniloyl-CoA; 3-Phosphonopyruvate; Phosphonoacetaldehyde; L-2,3-Diaminopropanoate; N(omega)-Hydroxyarginine; 2-Hydroxyethylphosphonate; (S)-2-Hydroxypropylphosphonate; Fosfomycin; 3'-Keto-3'-deoxy-ATP; 3'-Keto-3'-deoxy-AMP; 3'-Amino-3'-deoxy-AMP; N6,N6,O-Tridemethylpuromycin-5'-phosphate; N-Acetyl-N6,N6,O-tridemethylpuromycin-5'-phosphate; N-Acetyl-N6,O-didemethylpuromycin-5'-phosphate; N-Acetyl-O-demethylpuromycin-5'-phosphate; N-Acetyl-O-demethylpuromycin; N-Acetylpuromycin; Hydroxyurea; Cycloserine; Fumagillin; Aurachin D; 3-Amino-4-hydroxybenzoate; Kanosamine; Kanosamine 6-phosphate; Terpentetriene; Terpentedienyl diphosphate; Pentalen-13-al; Pentalenolactone F; Pentalenolactone D; 1-Deoxy-11-oxopentalenate; Neopentalenolactone D; 1-Deoxy-11beta-hydroxypentalenate; 1-Deoxypentalenate; Pentalenate; Pentalenolactone; O-Ureido-L-serine; O-Ureido-D-serine; 3-Dehydro-D-glucose 6-phosphate; L-Dihydroanticapsin; L-Anticapsin; Bacilysin; 3-[(4R)-4-Hydroxycyclohexa-1,5-dien-1-yl]-2-oxopropanoate; N3-Fumaroyl-L-2,3-diaminopropanoate; Dapdiamide A; Dapdiamide B; Dapdiamide C; 3-{[(2E)-4-Amino-4-oxobut-2-enoyl]amino}-L-alanine; 3-[(1E,4R)-4-Hydroxycyclohex-2-en-1-ylidene]-2-oxopropanoate; (3E)-3-[(1R,5R,6S)-5-Hydroxy-7-oxabicyclo[4.1.0]heptan-2-ylidene]-2-oxopropanoate; 3-[(1R,2S,5R,6S)-5-Hydroxy-7-oxabicyclo[4.1.0]heptan-2-yl]-2-oxopropanoate; Terpentecin; Aurachin B; 4-Hydroxy-2-methyl-3-oxo-4-[(2E,6E)-farnesyl]-3,4-dihydroquinoline 1-oxide; Aurachin C; N-[(2S)-2-Amino-2-carboxyethyl]-L-glutamate; 8-Amino-8-demethylriboflavin; Roseoflavin; 8-Demethyl-8-(methylamino)riboflavin; 8-Demethyl-8-formylriboflavin 5'-phosphate; 8-Carboxy-8-demethylriboflavin 5'-phosphate; 8-Amino-8-demethylriboflavin 5'-phosphate; 2-Methylquinolin-4-ol; Aurachin B epoxide; Aurachin A; Cytidine 5'-{[hydroxy(2-hydroxyethyl)phosphonoyl]phosphate}; Cytidine 5'-({hydroxy[(S)-2-hydroxypropyl]phosphonoyl}phosphate); (2S)-2-Nitrobutanedioate; Cremeomycin; 3-Amino-2-hydroxy-4-methoxybenzoate; 3-Amino-2,4-dihydroxybenzoate; (+)-exo-beta-Bergamotene; Fumagillol; 5-Dehydrofumagillol; 5-Dehydro-6-demethoxyfumagillol; 5-Dehydro-6-demethoxy-6-hydroxyfumagillol; Prefumagillin; Dodecapentaenoyl-[acyl-carrier protein]

Related pathways
Glycolysis / Gluconeogenesis; Citrate cycle (TCA cycle); Pentose phosphate pathway; Arginine biosynthesis; Alanine, aspartate and glutamate metabolism; Glycine, serine and threonine metabolism; Phenylalanine, tyrosine and tryptophan biosynthesis; Phosphonate and phosphinate metabolism; Terpenoid backbone biosynthesis
